Valine Biosynthesis (SMP0394830, PW405112)

Organism: Succinatimonas hippei YIT 12066
Category: Metabolite Pathway / Metabolic
Propagated by homology from SMP0000832

Summary
The pathway of valine biosynthesis starts with pyruvic acid interacting with a hydrogen ion through a acetolactate synthase / acetohydroxybutanoate synthase or a acetohydroxybutanoate synthase / acetolactate synthase resulting in the release of carbon dioxide and (S)-2-acetolactate. The latter compound then interacts with a hydrogen ion through an NADPH driven acetohydroxy acid isomeroreductase resulting in the release of a NADP and an (R) 2,3-dihydroxy-3-methylvalerate. The latter compound is then dehydrated by a dihydroxy acid dehydratase resulting in the release of water and isovaleric acid. Isovaleric acid interacts with an L-glutamic acid through a Valine Transaminase resulting in a oxoglutaric acid and an L-valine. L-valine is then transported into the periplasmic space through a L-valine efflux transporter.

Compounds and other labels in the diagram
(R)-2,3-Dihydroxy-isovalerate; (S)-2-Acetolactate; Carbon dioxide; Hydrogen Ion; Isovaleric acid; L-Glutamic acid; L-Valine; NADP; NADPH; Oxoglutaric acid; Pyruvic acid; Water